MapMan bin: Redox homeostasis > ascorbate-based redox regulation > ascorbate metabolism
Species: Miscanthus sinensis
Database: MapMan bin assignment (PLAZA 5.0)
Identifier: 10.5.6
Parent bin: Redox homeostasis > ascorbate-based redox regulation
Child terms with annotated genes: Redox homeostasis > ascorbate-based redox regulation > ascorbate metabolism > L-galactose biosynthesis pathway (26); Redox homeostasis > ascorbate-based redox regulation > ascorbate metabolism > L-gulose and D-gluconorate biosynthesis pathways (6); Redox homeostasis > ascorbate-based redox regulation > ascorbate metabolism > ascorbate transporter (3)

Redox homeostasis > ascorbate-based redox regulation > ascorbate metabolism > L-galactose biosynthesis pathway (26):
Misin12G020200 Misin11G012000 Misin10G144800 Misin05G355000 Misin10G147300 Misin06G322600 Misin15G109300 Misin09G020100 Misin15G055400 Misin15G068900 Misin02G413700 Misin09G166800 Misin11G266400 Misin15G081100 Misin05G110700 Misin02G215900 Misin09G019700 Misin09G166700 Misin06G068300 Misin01G164400 Misin19G186700 Misin02G155300 Misin14G062900 Misin01G225400 Misin11G009600
Misin10G152000

Redox homeostasis > ascorbate-based redox regulation > ascorbate metabolism > L-gulose and D-gluconorate biosynthesis pathways (6):
- Misin01G171600
- Misin07G120100
- Misin13G010400
- Misin15G157000
- MisinT230300
- MisinT264500

Redox homeostasis > ascorbate-based redox regulation > ascorbate metabolism > ascorbate transporter (3):
Misin06G113400 Misin05G176100 Misin06G161600
